Organism: Xanthomonas campestris pv. campestris str. ATCC 33913. Proteins placed by automatic annotation (unreviewed entries).

Member: dTDP-4-dehydrorhamnose 3,5-epimerase (EC 5.1.3.13). Genes: rmlC (XCC0623, H9L4N6), rfbD (XCC2013, Q8P953)
  dTDP-4-dehydro-6-deoxy-alpha-D-glucose = dTDP-4-dehydro-beta-L-rhamnose [RHEA:16969]
Member: dTDP-4-dehydrorhamnose reductase (EC 1.1.1.133). Genes: rmlD (XCC0624, Q8PCT3)
  dTDP-beta-L-rhamnose + NADP(+) = dTDP-4-dehydro-beta-L-rhamnose + NADPH + H(+) [RHEA:21796]

Pathway: dTDP-L-rhamnose biosynthesis (carbohydrate biosynthesis) in Xanthomonas campestris pv. campestris str. ATCC 33913.
